# Protein export - Teredinibacter turnerae
KEGG pathway ttu03060
Organism: Teredinibacter turnerae (Prokaryotes > Bacteria > other Gammaproteobacteria > Teredinibacter)
Derived from the reference map by orthology, which does not show that the pathway is active here.
Class: Genetic Information Processing > Folding, sorting and degradation

Genes:
- secY (TERTU_0928): preprotein translocase, SecY subunit [K03076]
- secE (TERTU_0876): preprotein translocase, SecE subunit [K03073]
- secG (TERTU_3260): preprotein translocase, SecG subunit [K03075]
- secD (TERTU_2655): protein-export membrane protein SecD [K03072]
- secF (TERTU_2654): protein-export membrane protein SecF [K03074]
- yajC (TERTU_1736): preprotein translocase, YajC subunit [K03210]
- yidC (TERTU_4739): preprotein translocase subunit YidC [K03217]
- secA (TERTU_3041): preprotein translocase, SecA subunit [K03070; EC 7.4.2.8]
- secB (TERTU_4425): protein-export chaperone SecB [K03071]
- ffh (TERTU_1158): signal recognition particle protein [K03106; EC 3.6.5.4]
- srpB (TERTU_4747): bacterial signal recognition particle RNA [K01983]
- ftsY (TERTU_0248): signal recognition particle-docking protein FtsY [K03110]
- tatA (TERTU_3196): twin arginine-targeting protein translocase, TatA/E family [K03116]
- tatB (TERTU_3197): twin arginine-targeting protein translocase TatB [K03117]
- tatC (TERTU_3198): twin arginine-targeting protein translocase TatC [K03118]
- lepB (TERTU_1186): signal peptidase I [K03100; EC 3.4.21.89]
- lspA (TERTU_1041): signal peptidase II [K03101; EC 3.4.23.36]
